One subsystem of KBase model GCF_000524555.1, a genome-scale metabolic model of Mesomycoplasma bovoculi M165/69: 11 reactions and 1 gene.
The model file names no subsystems; reactions are grouped by the subsystem or pathway that their identifiers have in BiGG, VMH, KEGG or MetaCyc, so a group may be only a fragment of its pathway.

1. 2,3-Dihydroxy-3-methylbutanoate:NADP+ oxidoreductase (isomerizing), EC 1.1.1.86
   NADPH + H+ + ALCTT → NADP + 2,3-Dihydroxy-isovalerate  (cytosol)
   KEGG R03051

2. 2,3-Dihydroxy-3-methylbutanoate hydro-lyase, EC 4.2.1.9
   2,3-Dihydroxy-isovalerate → H2O + 3-Methyl-2-oxobutanoate  (cytosol)
   KEGG R01209

3. 5,10-Methylenetetrahydrofolate:3-methyl-2-oxobutanoate hydroxymethyltransferase, EC 2.1.2.11
   H2O + 3-Methyl-2-oxobutanoate + 5-10-Methylenetetrahydrofolate → Tetrahydrofolate + 2-Dehydropantoate  (cytosol)
   KEGG R01226

4. (R)-Pantoate:NADP+ 2-oxidoreductase, EC 1.1.1.169
   NADPH + H+ + 2-Dehydropantoate → NADP + Pantoate  (cytosol)
   KEGG R02472

5. Pantothenate amidohydrolase, EC 3.5.1.22
   beta-Alanine + Pantoate → H2O + PAN  (cytosol)
   KEGG R02474

6. ATP:pantothenate 4'-phosphotransferase, EC 2.7.1.33
   ATP + PAN → ADP + H+ + 4-phosphopantothenate  (cytosol)
   KEGG R03018

7. (R)-4'-Phosphopantothenate:L-cysteine ligase, EC 6.3.2.5, 6.3.2.51
   ATP + L-Cysteine + 4-phosphopantothenate → PPi + AMP + 2 H+ + (R)-4'-Phosphopantothenoyl-L-cysteine  (cytosol)
   KEGG R04230

8. N-[(R)-4'-Phosphopantothenoyl]-L-cysteine carboxy-lyase, EC 4.1.1.36
   H+ + (R)-4'-Phosphopantothenoyl-L-cysteine → CO2 + Phosphopantetheine  (cytosol)
   KEGG R03269

9. Dephospho-CoA nucleotidohydrolase, EC 3.6.1.9
   AMP + 2 H+ + Phosphopantetheine → H2O + Dephospho-CoA  (cytosol)
   KEGG R03036

10. ATP:dephospho-CoA 3'-phosphotransferase, EC 2.7.1.24
   ATP + Dephospho-CoA → ADP + CoA + H+  (cytosol)
   Genes: MYB_RS01885
   KEGG R00130

11. [Acyl-carrier-protein] 4'-pantetheine-phosphohydrolase, EC 3.1.4.14
   2 H+ + Phosphopantetheine + apo-ACP → H2O + ACP  (cytosol)
   KEGG R01623

Subsystem: Pantothenate and CoA biosynthesis